Pathway: Xylene degradation - Streptomyces akebiae
KEGG pathway sakb00622
Organism: Streptomyces akebiae (Prokaryotes > Bacteria > Actinomycetota > Streptomyces)
Genes are placed on KEGG's reference pathway by orthology. The organism may not use every step.
Class: Metabolism > Xenobiotics biodegradation and metabolism

[Reactions]
4-Methylbenzyl alcohol => p-Tolualdehyde. 4-Methylbenzyl alcohol + NAD+ <=> p-Tolualdehyde + NADH + H+ (R05282, EC 1.1.1.90). Catalysed by aryl-alcohol dehydrogenase: K1J60_02655, K1J60_03700, K1J60_03750, K1J60_04625.
2-Methylbenzyl alcohol => 2-Methylbenzaldehyde. 2-Methylbenzyl alcohol + NAD+ <=> 2-Methylbenzaldehyde + NADH + H+ (R05348, EC 1.1.1.90). Catalysed by aryl-alcohol dehydrogenase: K1J60_02655, K1J60_03700, K1J60_03750, K1J60_04625.
3-Methylbenzyl alcohol => 3-Methylbenzaldehyde. 3-Methylbenzyl alcohol + NAD+ <=> 3-Methylbenzaldehyde + NADH + H+ (R05347, EC 1.1.1.90). Catalysed by aryl-alcohol dehydrogenase: K1J60_02655, K1J60_03700, K1J60_03750, K1J60_04625.
p-Cumate => cis-2,3-Dihydroxy-2,3-dihydro-p-cumate. p-Cumate + Oxygen + NADH + H+ <=> cis-2,3-Dihydroxy-2,3-dihydro-p-cumate + NAD+ (R05247, EC 1.14.12.25). Catalysed by p-cumate 2,3-dioxygenase subunit alpha: K1J60_04505; p-cumate 2,3-dioxygenase subunit beta: K1J60_04500.
2-Hydroxy-2,4-pentadienoate => 4-Hydroxy-2-oxopentanoate. 2-Hydroxy-2,4-pentadienoate + H2O <=> 4-Hydroxy-2-oxopentanoate (R02601, EC 4.2.1.80). Catalysed by 2-keto-4-pentenoate hydratase: K1J60_43950.
4-Hydroxy-2-oxopentanoate => Pyruvate + Acetaldehyde. Acetaldehyde + Pyruvate <=> 4-Hydroxy-2-oxopentanoate (R00750, EC 4.1.3.39). Catalysed by 4-hydroxy 2-oxovalerate aldolase: dmpG (K1J60_43960).
Acetaldehyde <=> Acetyl-CoA. Acetaldehyde + CoA + NAD+ <=> Acetyl-CoA + NADH + H+ (R00228, EC 1.2.1.10). Catalysed by acetaldehyde dehydrogenase: K1J60_43955.
2-Hydroxy-5-methyl-cis,cis-muconic semialdehyde => 2-Hydroxy-5-methyl-cis,cis-muconate. 2-Hydroxy-5-methyl-cis,cis-muconic semialdehyde + NAD+ + H2O <=> 2-Hydroxy-5-methyl-cis,cis-muconate + NADH + H+ (R05353, EC 1.2.1.85). Catalysed by aminomuconate-semialdehyde/2-hydroxymuconate-6-semialdehyde dehydrogenase: K1J60_02955.
